Drug metabolism - other enzymes in Enterobacter wuhouensis
Subsystem of 2529381.3 (emmamglass/ProbioticsAndWomensHealth), a genome-scale metabolic model of Enterobacter wuhouensis. It holds 13 reactions and 12 genes.
The model file names no subsystems; reactions are grouped by the subsystem or pathway that their identifiers have in BiGG, VMH, KEGG or MetaCyc, so a group may be only a fragment of its pathway.
Identifiers like enc:ECL_00930 are KEGG genes, often of other species, which seem to stand in for this genome's matching genes.

- 6-Methylmercaptopurine + PRPP <-> 6-Methylthioinosine-5'-monophosphate + PPi + H+ in the cytosol. 6-Methylthiopurine 5'-Monophosphate Ribonucleotide:Diphosphate Phospho-D-Ribosyltransferase (EC 2.4.2.8), encoded by enc:ECL_00930 or paeu:BN889_05176.
- Mercaptopurine + PRPP <-> 6-Thioinosine 5'-monophosphate + PPi + H+ in the cytosol. 6-Thioinosine 5'-Monophosphate:Diphosphate Phospho-D-Ribosyltransferase (EC 2.4.2.8), encoded by enc:ECL_00930 or paeu:BN889_05176.
- 6-Thioinosine 5'-monophosphate + H2O + NAD <-> 6-Thioxanthine 5'-monophosphate + NADH + H+ in the cytosol. 6-thioinosine 5'-monophosphate:NAD+ oxidoreductase (EC 1.1.1.205), encoded by echg:FY206_18160 or cag:Cagg_3391.
- H2O + ATP + L-Glutamine + 6-Thioxanthine 5'-monophosphate <-> 6-Thioguanosine monophosphate + PPi + AMP + L-Glutamate + 3 H+ in the cytosol. 6-Thioxanthine 5'-Monophosphate:L-Glutamine Amido-Ligase (Amp-Forming) (EC 6.3.5.2), encoded by ecle:ECNIH2_16800.
- Thioguanine + PRPP <-> 6-Thioguanosine monophosphate + PPi + H+ in the cytosol. 6-Thioguanosine Monophosphate:Diphosphate Phospho-D-Ribosyltransferase (EC 2.4.2.8), encoded by enc:ECL_00930 or paeu:BN889_05176.
- 5'-Deoxy-5-fluorocytidine + H2O + H+ <-> Doxifluridine + NH3 in the cytosol. 5'-deoxy-5-fluorocytidine aminohydrolase (EC 3.5.4.5), encoded by ecls:LI67_016150 or dau:Daud_2046.
- 5-FU + 5-Deoxyribose-1-phosphate -> Phosphate + Doxifluridine in the cytosol. 5'-deoxy-5-fluorouridine:phosphate deoxy-alpha-D-ribosyltransferase (EC 2.4.2.4), encoded by eclo:ENC_45050.
- deoxyribose-1-phosphate + 5-FU -> Floxuridine + Phosphate in the cytosol. 5-fluorodeoxyuridine:phosphate deoxy-alpha-D-ribosyltransferase (EC 2.4.2.4), encoded by eclo:ENC_45050.
- ATP + Floxuridine <-> 5-Fluorodeoxyuridine monophosphate + ADP + H+ in the cytosol. ATP:5-fluorodeoxyuridine 5'-phosphotransferase (EC 2.7.1.21), encoded by enc:ECL_01634.
- Ribose 1-phosphate + 5-FU -> 5-Fluorouridine + Phosphate in the cytosol. 5-fluorouridine:phosphate alpha-D-ribosyltransferase (EC 2.4.2.3), encoded by enc:ECL_04964.
- ATP + 5-Fluorouridine <-> 5-Fluorouridine monophosphate + ADP + H+ in the cytosol. ATP:5-fluorouridine 5'-phosphotransferase (EC 2.7.1.48), encoded by lax:APT61_07635.
- Acetylhydrazine + Acetyl-CoA -> Diacetylhydrazine + CoA in the cytosol. acetyl-CoA:acetylhydrazine N-acetyltransferase (EC 2.3.1.5), encoded by mavi:RC58_16695.
- Isoniazid + Acetyl-CoA -> N-Acetylisoniazid + CoA in the cytosol. acetyl-CoA: isoniazid N-acetyltransferase (EC 2.3.1.5), encoded by mavi:RC58_16695.